# Predicted complex OR2G6-OR7A5-SLC25A42-UBE4B and others
Organism: Homo sapiens
Complex Portal accession: CPX-13773

Components:
1. UBE4B (Ubiquitin conjugation factor E4 B, UniProt O95155)
2. OR7A5 (Olfactory receptor 7A5, UniProt Q15622)
3. OR2G6 (Olfactory receptor 2G6, UniProt Q5TZ20)
4. SLC25A42 (Mitochondrial coenzyme A transporter SLC25A42, UniProt Q86VD7)
5. UBL7 (Ubiquitin-like protein 7, UniProt Q96S82)
6. USP3 (Ubiquitin carboxyl-terminal hydrolase 3, UniProt Q9Y6I4)

hu.MAP: huMAP3_13997.1
Evidence: machine learning method evidence used in automatic assertion (ECO:0008004)